One subsystem of 2598458.3 (emmamglass/ProbioticsAndWomensHealth), a genome-scale metabolic model of Cohnella cholangitidis: 17 reactions and 23 genes.
The model file names no subsystems; reactions are grouped by the subsystem or pathway that their identifiers have in BiGG, VMH, KEGG or MetaCyc, so a group may be only a fragment of its pathway.
Gene identifiers with a prefix, such as cohn:KCTCHS21_15410, appear to be sequence matches in KEGG and can belong to other species.

1. (R)-2,3-Dihydroxy-3-methylbutanoate:NADP+ oxidoreductase, EC 1.1.1.86
   NADP + 2,3-Dihydroxy-isovalerate ⇌ NADPH + H+ + 2-Oxo-3-hydroxyisovalerate  (cytosol)
   Genes: cohn:KCTCHS21_15410

2. (S)-2-Acetolactate methylmutase, EC 1.1.1.86, 5.4.99.3
   (2S)-2-hydroxy-2-methyl-3-oxobutanoate ⇌ 2-Oxo-3-hydroxyisovalerate  (cytosol)
   Genes: cohn:KCTCHS21_15410

3. (R)-2,3-Dihydroxy-3-methylpentanoate:NADP+ oxidoreductase, EC 1.1.1.86
   2,3-Dihydroxy-3-methylvalerate + NADP ⇌ NADPH + H+ + (R)-3-Hydroxy-3-methyl-2-oxopentanoate  (cytosol)
   Genes: cohn:KCTCHS21_15410

4. (S)-2-Aceto-2-hydroxybutanoate:NADP+ oxidoreductase (isomerizing), EC 1.1.1.86, 5.4.99.3
   2-Aceto-2-hydroxybutanoate ⇌ (R)-3-Hydroxy-3-methyl-2-oxopentanoate  (cytosol)
   Genes: cohn:KCTCHS21_15410

5. (S)-2-acetolactate pyruvate-lyase (carboxylating), EC 2.2.1.6, 4.1.3.18
   2 Pyruvate + H+ → CO2 + (2S)-2-hydroxy-2-methyl-3-oxobutanoate  (cytosol)
   Genes: coh:EAV92_16965 or pib:BBD41_12245 or cohn:KCTCHS21_15400 or ccl:Clocl_4066 or coh:EAV92_16960 or cohn:KCTCHS21_15390

6. (R)-2,3-Dihydroxy-3-methylbutanoate:NADP+ oxidoreductase (isomerizing), EC 1.1.1.86
   (2S)-2-hydroxy-2-methyl-3-oxobutanoate + NADPH + H+ ⇌ (2R)-2,3-dihydroxy-3-methylbutanoate + NADP  (cytosol)
   Genes: cohn:KCTCHS21_15410

7. (R)-2,3-Dihydroxy-3-methylbutanoate hydro-lyase, EC 4.2.1.9
   (2R)-2,3-dihydroxy-3-methylbutanoate → H2O + 3-Methyl-2-oxobutanoate  (cytosol)
   Genes: coh:EAV92_03300

8. 2-Isopropylmalate Synthase, EC 2.3.3.13, 4.1.3.12
   3-Methyl-2-oxobutanoate + H2O + Acetyl-CoA → 2-Isopropylmalate + CoA + H+  (cytosol)
   Genes: rho:RHOM_13905 or sku:Sulku_2675 or puf:UFO1_2312 or rto:RTO_21930 or cohn:KCTCHS21_20060 or rim:ROI_02210 or cohn:KCTCHS21_12310 or cohn:KCTCHS21_15420 or sto:STK_13010 or cdy:F3K33_10860 or bpb:bpr_I2255

9. Isopropylmalate Isomerase, EC 4.2.1.33
   2-Isopropylmalate ⇌ 2-Isopropylmaleate + H2O  (cytosol)
   Genes: cohn:KCTCHS21_26590 or cohn:KCTCHS21_26600

10. Isopropylmalate Isomerase, EC 4.2.1.33
   3-Isopropylmalate ⇌ H2O + 2-Isopropylmaleate  (cytosol)
   Genes: cohn:KCTCHS21_26590 or cohn:KCTCHS21_26600

11. Valine--Pyruvate Aminotransferase, EC 2.6.1.66
   Pyruvate + L-Valine ⇌ L-Alanine + 3-Methyl-2-oxobutanoate  (cytosol)
   Genes: lrn:CMV25_06685

12. (2R,3S)-3-isopropylmalate:NAD+ oxidoreductase, EC 1.1.1.85
   3-Isopropylmalate + NAD ⇌ 2-isopropyl-3-oxosuccinate + NADH + H+  (cytosol)
   Genes: cohn:KCTCHS21_15530

13. (R)-2-Methylmalate Hydro-Lyase, EC 4.2.1.35
   D-Citramalate ⇌ H2O + Citraconate  (cytosol)
   Genes: cohn:KCTCHS21_26590 or cohn:KCTCHS21_26600

14. 2-methylmaleate hydratase
   Citraconate + H2O ⇌ D-erythro-3-Methylmalate  (cytosol)
   Genes: cohn:KCTCHS21_26590 or cohn:KCTCHS21_26600

15. (2R,3S)-3-methylmalate:NAD+ oxidoreductase, EC 1.1.1.85
   D-erythro-3-Methylmalate + NAD → NADH + CO2 + 2-Oxobutyrate  (cytosol)
   Genes: cohn:KCTCHS21_15530

16. Acetolactate Synthase, EC 2.2.1.6
   Pyruvate + H+ + 2-Oxobutyrate ⇌ CO2 + 2-Aceto-2-hydroxybutanoate  (cytosol)
   Genes: coh:EAV92_16965 or pib:BBD41_12245 or cohn:KCTCHS21_15400 or ccl:Clocl_4066 or coh:EAV92_16960 or cohn:KCTCHS21_15390

17. Dihydroxy-Acid Dehydratase, EC 4.2.1.9
   2,3-Dihydroxy-3-methylvalerate → H2O + 3MOP  (cytosol)
   Genes: coh:EAV92_03300

Genes: cohn:KCTCHS21_15410, coh:EAV92_16965, pib:BBD41_12245, cohn:KCTCHS21_15400, ccl:Clocl_4066, coh:EAV92_16960, cohn:KCTCHS21_15390, rho:RHOM_13905, sku:Sulku_2675, puf:UFO1_2312, rto:RTO_21930, cohn:KCTCHS21_20060, rim:ROI_02210, cohn:KCTCHS21_12310, cohn:KCTCHS21_15420, sto:STK_13010, cdy:F3K33_10860, bpb:bpr_I2255, cohn:KCTCHS21_15530, cohn:KCTCHS21_26590, cohn:KCTCHS21_26600, coh:EAV92_03300, lrn:CMV25_06685

Subsystem: Valine, leucine and isoleucine biosynthesis